# RNA processing > organelle machinery > post-transcriptional gene expression regulation > plastidial transcript stability factor (HCF152)

Organism: Brassica oleracea
Source: MapMan bin assignment (PLAZA 5.0)

Genes assigned to this bin (1):
- BolC5t34496H

Identifier: 16.11.5.4
Parent bin: RNA processing > organelle machinery > post-transcriptional gene expression regulation
